# Benzoate degradation - Opitutus terrae
KEGG pathway ote00362
Organism: Opitutus terrae (Prokaryotes > Bacteria > Verrucomicrobiota > Opitutus)
The steps and any description are KEGG's general ones. This genome's genes are matched to them by orthology.
Class: Metabolism > Xenobiotics biodegradation and metabolism

Reactions:
  Cyclohexane-1-carboxylate => trans-4-Hydroxycyclohexanecarboxylate. Cyclohexane-1-carboxylate + 2 Reduced ferredoxin + Oxygen + 2 H+ <=> trans-4-Hydroxycyclohexanecarboxylate + 2 Oxidized ferredoxin + H2O (R13327, EC 1.14.15.40). Catalysed by 3-phenylpropionate/trans-cinnamate dioxygenase ferredoxin reductase component: Oter_2142.
  Catechol => 2-Hydroxymuconate semialdehyde. Catechol + Oxygen <=> 2-Hydroxymuconate semialdehyde (R00816, EC 1.13.11.2). Catalysed by catechol 2,3-dioxygenase: Oter_2282.
  Parapyruvate => Pyruvate. Parapyruvate <=> 2 Pyruvate (R00008, EC 4.1.3.17). Catalysed by 4-hydroxy-4-methyl-2-oxoglutarate aldolase: Oter_3025.
  Glutaconyl-1-CoA => Crotonoyl-CoA. Glutaconyl-1-CoA <=> Crotonoyl-CoA + CO2 (R03028, EC 1.3.8.6, 7.2.4.5). Catalysed by carboxybiotin decarboxylase: Oter_3311, Oter_3314; glutaconyl-CoA/methylmalonyl-CoA decarboxylase subunit gamma: Oter_3309; glutaconyl-CoA/methylmalonyl-CoA decarboxylase subunit delta: Oter_3313.
  4-Carboxy-4-hydroxy-2-oxoadipate <=> Oxaloacetate + Pyruvate (R00350, EC 4.1.3.17). Catalysed by 4-hydroxy-4-methyl-2-oxoglutarate aldolase: Oter_3025.
  3-Sulfocatechol => 2-Hydroxymuconate. 3-Sulfocatechol + Oxygen + H2O <=> 2-Hydroxymuconate + Sulfite (R07795, EC 1.13.11.2). Catalysed by catechol 2,3-dioxygenase: Oter_2282.
